Fructose and mannose metabolism in unclassified Blautia (metagenomic species pangenome msp_0933)
Subsystem of Gut microbiome atlas model msp_0933, a genome-scale metabolic model of unclassified Blautia (metagenomic species pangenome msp_0933). It holds 8 reactions.
The model file names no subsystems; reactions are grouped by the subsystem or pathway that their identifiers have in BiGG, VMH, KEGG or MetaCyc, so a group may be only a fragment of its pathway.

1. D-Glucitol:NAD+ 2-oxidoreductase (rxn00634), EC 1.1.1.14, 1.1.1.15
   NAD + Sorbitol <-> NADH + H+ + D-Fructose  (cytosol)

2. Protein-N(pai)-phosphohistidine:sugar N(pai)-phosphotransferase (rxn06348), EC 2.7.1.69
   H+ + D-Fructose + Protein N-pros-phosphohistidine -> D-fructose-1-phosphate + Protein histidine  (cytosol)

3. ATP:D-fructose-1-phosphate 6-phosphotransferase (rxn01492), EC 2.7.1.56
   ATP + D-fructose-1-phosphate -> ADP + D-fructose-1,6-bisphosphate  (cytosol)

4. D-Fructose 1-phosphate D-glyceraldehyde-3-phosphate-lyase (rxn01870), EC 4.1.2.13
   D-fructose-1-phosphate -> Glycerone-phosphate + D-Glyceraldehyde  (cytosol)

5. L-Fuculose-1-phosphate lactaldehyde-lyase (rxn01620), EC 4.1.2.17
   L-Fuculose1-phosphate <-> Glycerone-phosphate + L-Lactaldehyde  (cytosol)

6. L-Rhamnose ketol-isomerase (rxn01761), EC 5.3.1.14
   L-Rhamnose <-> L-Rhamnulose  (cytosol)

7. ATP:L-rhamnulose 1-phosphotransferase (rxn02161), EC 2.7.1.5
   ATP + L-Rhamnulose <-> ADP + L-Rhamnulose 1-phosphate  (cytosol)

8. L-Fucose ketol-isomerase (rxn02263), EC 5.3.1.25
   L-Fucose <-> L-Fuculose  (cytosol)